A KEGG organism pathway
Organism: Bifidobacterium subtile (Prokaryotes > Bacteria > Actinomycetota > Bifidobacterium)
The steps and any description are KEGG's general ones. This genome's genes are matched to them by orthology.

## Reactions
- Riboflavin => FMN. ATP + Riboflavin <=> ADP + FMN (R00549, EC 2.7.1.26). Catalysed by riboflavin kinase / FMN adenylyltransferase: BS3272_08475.
- FMN => FAD. ATP + FMN <=> Diphosphate + FAD (R00161, EC 2.7.7.2). Catalysed by riboflavin kinase / FMN adenylyltransferase: BS3272_08475.
- FMN => Reduced FMN. Reduced FMN + NADP+ <=> FMN + NADPH + H+ (R05706, EC 1.5.1.38). Catalysed by FMN reductase: BS3272_02145; FMN reductase (NADPH): BS3272_10420.
- Dimethylallyl diphosphate => Dimethylallyl phosphate. Dimethylallyl diphosphate + H2O <=> Dimethylallyl phosphate + Orthophosphate (R12896, EC 3.6.1.-). Catalysed by ADP-ribose diphosphatase: BS3272_06485.
- Prenol => Dimethylallyl phosphate. Prenol + ATP <=> Dimethylallyl phosphate + ADP (R12897, EC 2.7.1.-). Catalysed by hydroxyethylthiazole kinase: thiM (BS3272_00825), BS3272_03155.

Name of this pathway: Riboflavin metabolism - Bifidobacterium subtile
KEGG pathway bsue00740
Class: Metabolism > Metabolism of cofactors and vitamins
